Ribosome biogenesis in eukaryotes - Shewanella halotolerans
KEGG pathway shao03008
Organism: Shewanella halotolerans (Prokaryotes > Bacteria > other Gammaproteobacteria > Shewanella)
Derived from the reference map by orthology, which does not show that the pathway is active here.
Only part of this genome's gene assignments is listed here.
Class: Genetic Information Processing > Translation

## Genes
rnc (K0H81_14845): ribonuclease III [K03685; EC 3.1.26.3]
orn (K0H81_02885): oligoribonuclease [K13288; EC 3.1.-.-]
